MapMan bin: Protein homeostasis > proteolysis > metallopeptidase activities > carboxypeptidase activities > M14-class carboxypeptidase
Species: Physcomitrium patens
Database: MapMan bin assignment (MapMan store resource 542)
Identifier: 19.4.5.7.1
Parent bin: Protein homeostasis > proteolysis > metallopeptidase activities > carboxypeptidase activities

Genes assigned to this bin (1):
- pp3c20_16570v3.1
